Gut microbiome atlas model msp_1837: Lipopolysaccharide biosynthesis
Organism: unclassified Alistipes (metagenomic species pangenome msp_1837)
12 reactions.
The model file names no subsystems; reactions are grouped by the subsystem or pathway that their identifiers have in BiGG, VMH, KEGG or MetaCyc, so a group may be only a fragment of its pathway.

1. 2-Dehydro-3-deoxy-D-octonate-8-phosphate, EC 2.5.1.55, 4.1.2.16
   H2O + Phosphoenolpyruvate + D-Arabinose5-phosphate -> Phosphate + H+ + 3-Deoxy-D-manno-octulosonate8-phosphate  (cytosol)

2. 3-Deoxy-D-manno-octulosonate-8-phosphate 8-phosphohydrolase, EC 3.1.3.45
   H2O + 3-Deoxy-D-manno-octulosonate8-phosphate -> Phosphate + H+ + KDO  (cytosol)

3. CTP:3-deoxy-D-manno-octulosonate cytidylyltransferase, EC 2.7.7.38
   CTP + KDO -> PPi + CMP-KDO  (cytosol)

4. 3-deoxy-D-manno-octulosonic acid transferase, EC 2.-.-.-
   CMP-KDO + Lipid IV(A) <-> CMP + KDO-lipid IV(A)  (cytosol)

5. 3-deoxy-D-manno-octulosonic acid transferase, EC 2.-.-.-
   CMP-KDO + KDO-lipid IV(A) <-> CMP + kdo2-lipid iva  (cytosol)

6. Endotoxin Synthesis (lauroyl transferase), EC 2.3.1.-
   kdo2-lipid iva + Dodecanoyl-ACP -> Lauroyl-KDO2-lipid IV(A) + ACP  (cytosol)

7. (R)-3-Hydroxytetradecanoly-[acyl-carrier-protein]:UDP-N-acetyl-, EC 2.3.1.129
   UDP-N-acetylglucosamine + HMA -> UDP-3-O-(beta-hydroxymyristoyl)-N-acetylglucosamine + ACP  (cytosol)

8. UDP-3-O-acetylglucosamine deacetylase, EC 3.5.1.-
   H2O + UDP-3-O-(beta-hydroxymyristoyl)-N-acetylglucosamine -> Acetate + UDP-3-O-(beta-hydroxymyristoyl)-D-glucosamine  (cytosol)

9. UDP-3-O-(3-hydroxymyristoyl)glucosamine acyltransferase, EC 2.3.1.-
   UDP-3-O-(beta-hydroxymyristoyl)-D-glucosamine + HMA -> H+ + UDP-2,3-bis(3-hydroxytetradecanoyl)glucosamine + ACP  (cytosol)

10. UDP-2,3-bis(3-hydroxytetradecanoyl)glucosamine diphosphatase, EC 3.6.1.-
   H2O + UDP-2,3-bis(3-hydroxytetradecanoyl)glucosamine -> UMP + Lipid X  (cytosol)

11. UDP-2,3-bis(3-hydroxytetradecanoyl)-beta-D-glucosamine:2,3-bis-(3-, EC 2.4.1.182
   UDP-2,3-bis(3-hydroxytetradecanoyl)glucosamine + Lipid X <-> UDP + Lipid A disaccharide  (cytosol)

12. ATP:2,3,2',3'-tetrakis(3-hydroxytetradecanoyl)-D-glucosaminyl-beta-, EC 2.7.1.130
   ATP + Lipid A disaccharide -> ADP + Lipid IV(A)  (cytosol)